# Ambn
Organism: Rattus norvegicus (translated from human by orthology)
Evidence: text mining, prediction, high-throughput screens or automatic expansion of pathway diagrams; not curated as such by hand
Identifier: Q62840
Protein name: Ameloblastin

Text-mined or predicted regulation:
- Transcription factors without a cited paper, each regulates transcription of Ambn: A0A8I5ZMQ8, Hnf4a [PAZAR, DoRothEA confidence D]